Menaquinone biosynthesis in Paenimyroides ummariense

Class: Quinol/quinone metabolism. Proteins placed by automatic annotation (unreviewed entries).

Sub-pathway: menaquinol from 1,4-dihydroxy-2-naphthoate
Step 1 of 2: 1,4-dihydroxy-2-naphthoate polyprenyltransferase (EC 2.5.1.74). Genes: menA (SAMN05421741_103160, A0A1I4XWC9)
  an all-trans-polyprenyl diphosphate + 1,4-dihydroxy-2-naphthoate + H(+) = a 2-demethylmenaquinol + CO2 + diphosphate [RHEA:26478]
Step 2 of 2: demethylmenaquinone methyltransferase (EC 2.1.1.163). Genes: menG (SAMN05421741_10898, A0A1I5AMD7)
  a 2-demethylmenaquinol + S-adenosyl-L-methionine = a menaquinol + S-adenosyl-L-homocysteine + H(+) [RHEA:42640]

Not placed at a step:
Member: 2-succinyl-5-enolpyruvyl-6-hydroxy-3-cyclohexene-1-carboxylic-acid synthase (EC 2.2.1.9). Genes: menD (SAMN05421741_1482, A0A1I5GR09)
  isochorismate + 2-oxoglutarate + H(+) = 5-enolpyruvoyl-6-hydroxy-2-succinyl-cyclohex-3-ene-1-carboxylate + CO2 [RHEA:25593]
Member: 1,4-dihydroxy-2-naphthoyl-CoA synthase (EC 4.1.3.36). Genes: menB (SAMN05421741_104123, A0A1I4YDN7)
  2-succinylbenzoyl-CoA + H(+) = 1,4-dihydroxy-2-naphthoyl-CoA + H2O [RHEA:26562]
